Pathway: Virion - Lassa virus and SFTS virus - Pseudonaja textilis (eastern brown snake)
KEGG pathway ptex03273
Organism: Pseudonaja textilis (eastern brown snake) (Eukaryotes > Animals > Reptiles > Squamata)
Derived from the reference map by orthology, which does not show that the pathway is active here.
Class: Genetic Information Processing > Information processing in viruses

[Genes]
* DAG1 (113454626): dystroglycan 1 [K06265]
* LAMP1 (113440760): lysosome-associated membrane glycoprotein 1 [K06528]
* 113453237: lysosome-associated membrane glycoprotein 2-like [K06528]
* LAMP2 (113453238): lysosome-associated membrane glycoprotein 2-like [K06528]
* 113444878: hepatic lectin-like [K06563]
* 113444903: hepatic lectin-like isoform X1 [K06563]
* 113444905: hepatic lectin-like [K06563]
* NRP2 (113440915): neuropilin 2 [K06819]
* PCDH7 (113435801): protocadherin-7 [K16498]
* PCDH11X (113437786): protocadherin-11 X-linked [K16498]
* PCDH9 (113439448): protocadherin-9 [K16498]
* PCDH20 (113439497): protocadherin-20 [K16498]
* PCDH1 (113448153): protocadherin-1 isoform X1 [K16498]
